Organism: Chlorocebus sabaeus
Source: Rat Genome Database Pathway Ontology annotations
Evidence codes: ISO sequence orthology

Genes annotated directly (22):
- ARID1A (AT-rich interaction domain 1A): ISO PMID:21358755
- SMARCD1: ISO PMID:21358755
- SMARCA4: ISO PMID:21358755
- SMARCC2: ISO PMID:21358755
- SMARCD2: ISO PMID:21358755
- SMARCD3: ISO PMID:21358755
- BRD9 (bromodomain containing 9): ISO PMID:21358755
- SMARCC1: ISO PMID:21358755
- SMARCA2: ISO PMID:21358755
- DPF2 (double PHD fingers 2): ISO PMID:21358755
- BRD7 (bromodomain containing 7): ISO PMID:21358755
- DPF3 (double PHD fingers 3): ISO PMID:21358755
- ACTL6A (actin like 6A): ISO PMID:21358755
- ARID2 (AT-rich interaction domain 2): ISO PMID:21358755
- SMARCB1: ISO PMID:21358755
- PBRM1 (polybromo 1): ISO PMID:21358755
- ACTL6B (actin like 6B): ISO PMID:21358755
- DPF1 (double PHD fingers 1): ISO PMID:21358755
- PHF10 (PHD finger protein 10): ISO PMID:21358755
- ACTB (actin beta): ISO PMID:21358755
- SMARCE1: ISO PMID:21358755
- ARID1B (AT-rich interaction domain 1B): ISO PMID:21358755

Pathway: SWI/SNF family mediated chromatin remodeling pathway
The SWI/SNF (switching defective/sucrose nonfermenting) family of remodelers has initially been purified from Saccharomyces cerevisiae. In  mammals, two complexes are comprised of one of two mutually exclusive catalytic ATPase subunits along with a set of conserved core subunits and variant subunits. The SWI/SNF is involved in nucleosome sliding and ejection. Deregulation of pathway is associated with several human cancers.
Identifier: PW:0001406
Parent terms: is a chromatin remodeling pathway
Child terms with annotated genes: altered SWI/SNF family mediated chromatin remodeling pathway (5)
